Organism: Boechera stricta
Source: PlantRegMap
Method: promoter scan with the factor's binding motif, no further support

Genes with the motif in their promoter (145):
Bostr.13129s0420, Bostr.22157s0002, Bostr.25463s0082, Bostr.7200s0150, Bostr.25219s0122, Bostr.25542s0026, Bostr.16958s0001, Bostr.23794s0718, Bostr.7867s0102, Bostr.20129s0022, Bostr.25463s0355, Bostr.23794s0774, Bostr.26833s0018, Bostr.19424s0214, Bostr.7200s0011, Bostr.30057s0008, Bostr.2983s0137, Bostr.30275s0118, Bostr.25219s0026, Bostr.23794s0688, Bostr.13129s0073, Bostr.28243s0018, Bostr.30275s0173, Bostr.13158s0282, Bostr.29268s0008,
Bostr.25219s0528, Bostr.7128s0239, Bostr.0556s0215, Bostr.19479s0001, Bostr.30275s0087, Bostr.26675s0102, Bostr.19424s0884, Bostr.6864s0213, Bostr.29246s0006, Bostr.7128s0240, Bostr.26959s0370, Bostr.13158s0344, Bostr.25993s0482, Bostr.24399s0064, Bostr.26959s0369, Bostr.19424s0456, Bostr.2983s0005, Bostr.13671s0355, Bostr.26675s0108, Bostr.3640s0017, Bostr.0568s0191, Bostr.13129s0479, Bostr.7867s0630, Bostr.7867s0423, Bostr.1774s0016,
Bostr.2618s0011, Bostr.25542s0159, Bostr.18473s0329, Bostr.14547s0010, Bostr.26959s0200, Bostr.26527s0034, Bostr.25993s0170, Bostr.15774s0230, Bostr.30057s0026, Bostr.30275s0145, Bostr.2902s0046, Bostr.7867s0955, Bostr.23794s0824, Bostr.27895s0071, Bostr.7867s1048, Bostr.7867s1024, Bostr.2021s0065, Bostr.30275s0174, Bostr.23794s0671, Bostr.0568s0429, Bostr.13129s0510, Bostr.14216s0003, Bostr.3288s0163, Bostr.28625s0017, Bostr.7867s0445,
Bostr.12302s0006, Bostr.9638s0019, Bostr.7867s1397, Bostr.13129s0182, Bostr.13083s0052, Bostr.26675s0401, Bostr.25993s0285, Bostr.3359s0012, Bostr.3148s0085, Bostr.23794s0523, Bostr.2902s0122, Bostr.26326s0047, Bostr.7867s0241, Bostr.5022s0150, Bostr.7128s0670, Bostr.25463s0305, Bostr.7867s0819, Bostr.19046s0042, Bostr.23794s0611, Bostr.7867s1478, Bostr.30275s0172, Bostr.25219s0184, Bostr.23794s0651, Bostr.19424s0121, Bostr.25219s0120,
Bostr.12659s0320, Bostr.26675s0019, Bostr.12659s0405, Bostr.14216s0004, Bostr.26527s0276, Bostr.7867s0724, Bostr.7867s0657, Bostr.15774s0028, Bostr.2570s0116, Bostr.19424s0671, Bostr.26833s0392, Bostr.22252s0171, Bostr.26326s0157, Bostr.29223s0176, Bostr.2983s0061, Bostr.30057s0049, Bostr.26833s0750, Bostr.2570s0117, Bostr.7903s0177, Bostr.7903s0061, Bostr.18473s0318, Bostr.25375s0024, Bostr.7867s1303, Bostr.19424s0659, Bostr.18351s0358,
Bostr.2902s0301, Bostr.23794s0232, Bostr.7128s0162, Bostr.2983s0216, Bostr.25993s0171, Bostr.7128s0669, Bostr.7128s0321, Bostr.9638s0128, Bostr.26675s0046, Bostr.26833s0273, Bostr.30275s0265, Bostr.19424s0311, Bostr.7867s0101, Bostr.20129s0491, Bostr.7128s0236, Bostr.25993s0473, Bostr.23794s0828, Bostr.25463s0002, Bostr.15697s0406, Bostr.29223s0052

Regulon: Bostr.18351s0178 targets
